Protein ubiquitination in Actinia tenebrosa

Class: Protein modification. Proteins placed by automatic annotation (unreviewed entries).

Member: non-specific serine/threonine protein kinase (EC 2.7.11.1). Genes: LOC116303289 (A0A6P8INP3)
  L-seryl-[protein] + ATP = O-phospho-L-seryl-[protein] + ADP + H(+) [RHEA:17989]
  L-threonyl-[protein] + ATP = O-phospho-L-threonyl-[protein] + ADP + H(+) [RHEA:46608]
Other members. Genes: LOC116286329 (A0A6P8GWN3), LOC116286887 (A0A6P8GYP5), LOC116286907 (A0A6P8GYR1), LOC116286330 (A0A6P8GZX4), LOC116286777 (A0A6P8H1D8), LOC116287311 (A0A6P8H319), LOC116287958 (A0A6P8H4R3), LOC116288310 (A0A6P8H6F3), LOC116288440 (A0A6P8H6H0), LOC116286331 (A0A6P8H7F8), LOC116289519 (A0A6P8HB38), LOC116290815 (A0A6P8HBH6), LOC116287617 (A0A6P8HBV1), LOC116289852 (A0A6P8HBY9), LOC116290770 (A0A6P8HDH5), LOC116288622 (A0A6P8HFD2), LOC116292502 (A0A6P8HH17), LOC116289190 (A0A6P8HH58), LOC116293281 (A0A6P8HJI7), LOC116292088 (A0A6P8HJX2), LOC116290769 (A0A6P8HM59), LOC116294644 (A0A6P8HP33), LOC116295572 (A0A6P8HSC6), LOC116296111 (A0A6P8HU61), LOC116295953 (A0A6P8HWR1), LOC116296050 (A0A6P8HWV3), LOC116297084 (A0A6P8HXJ2), LOC116294511 (A0A6P8HZ92), LOC116297636 (A0A6P8I1V0), LOC116295944 (A0A6P8I4P0), LOC116298237 (A0A6P8I4T3), LOC116299221 (A0A6P8I578), LOC116299589 (A0A6P8I6D4), LOC116296685 (A0A6P8I6F2), LOC116299449 (A0A6P8I7J7), LOC116297873 (A0A6P8IBA4), LOC116300144 (A0A6P8IBQ9), LOC116299690 (A0A6P8IDG6), LOC116299794 (A0A6P8IDK7), LOC116299833 (A0A6P8IDL6), LOC116300384 (A0A6P8IF15), LOC116300624 (A0A6P8IF86), LOC116300628 (A0A6P8IF89), LOC116300625 (A0A6P8IF92), LOC116300724 (A0A6P8IFH1), LOC116300918 (A0A6P8IGD9), LOC116301460 (A0A6P8IHS3), LOC116301578 (A0A6P8II25), LOC116302460 (A0A6P8IKY1), LOC116302956 (A0A6P8IP27), LOC116303343 (A0A6P8IPB9), LOC116304109 (A0A6P8IRM9), LOC116304135 (A0A6P8IS36), LOC116304636 (A0A6P8IST3), LOC116303860 (A0A6P8ISU1), LOC116304464 (A0A6P8IT13), LOC116304541 (A0A6P8IT87), LOC116305149 (A0A6P8IV65), LOC116304539 (A0A6P8IVK5), LOC116306430 (A0A6P8IYW0), LOC116306726 (A0A6P8IZN6), LOC116307517 (A0A6P8J180), LOC116307856 (A0A6P8J266), LOC116307541 (A0A6P8J272), LOC116307755 (A0A6P8J2S9), LOC116307760 (A0A6P8J2W3), LOC116306157 (A0A6P8J370), LOC116308390 (A0A6P8JA88), LOC116307960 (A0A6P8JBY6), LOC116308026 (A0A6P8JCD1)
